Ubiquinone and other terpenoid-quinone biosynthesis - Candidatus Nitrosymbiomonas proteolyticus
KEGG pathway npy00130
Organism: Candidatus Nitrosymbiomonas proteolyticus (Prokaryotes > Bacteria > Armatimonadota > Nitrosymbiomonas)
Genes are placed on KEGG's reference pathway by orthology. The organism may not use every step.
Class: Metabolism > Metabolism of cofactors and vitamins

Ubiquinone (UQ), also called coenzyme Q, and plastoquinone (PQ) are electron carriers in oxidative phosphorylation and photosynthesis, respectively. The quinoid nucleus of ubiquinone is derived from the shikimate pathway; 4-hydroxybenzoate is directly formed from chorismate in bacteria, while it can be formed from either chorismate or tyrosine in yeast. The following biosynthesis of terpenoid moiety involves reactions of prenylation, decarboxylation, and three hydroxylations alternating with three methylations. The order of these reactions are somewhat different between bacteria and yeast. Phylloquinone (vitamin K1), menaquinone (vitamin K2), and tocopherol (vitamin E) are fat-soluble vitamins. Phylloquinone is a compound present in all photosynthetic plants serving as a cofactor for photosystem I-mediated electron transport. Menaquinone is an obligatory component of the electron-transfer pathway in bacteria.

## Menaquinone biosynthesis, futalosine pathway (module M00930, partly present)
Step 1: Chorismate => 3-[(1-Carboxyvinyl)oxy]benzoate. Chorismate <=> 3-[(1-Carboxyvinyl)oxy]benzoate + H2O (R10666, EC 4.2.1.151). Catalysed by chorismate dehydratase: NPRO_09360.
Step 2: 3-[(1-Carboxyvinyl)oxy]benzoate => 6-Amino-6-deoxyfutalosine. S-Adenosyl-L-methionine + 3-[(1-Carboxyvinyl)oxy]benzoate + H2O <=> 6-Amino-6-deoxyfutalosine + L-Methionine + HCO3- (R10667, EC 2.5.1.120). Catalysed by aminodeoxyfutalosine synthase: NPRO_25300.
Step 3: 6-Amino-6-deoxyfutalosine => Futalosine. 6-Amino-6-deoxyfutalosine + H2O <=> Futalosine + Ammonia (R10695, EC 3.5.4.40). Catalysed by aminodeoxyfutalosine deaminase: NPRO_17460.
Step 4: Futalosine => Dehypoxanthine futalosine. Reaction R08587. No gene is listed for this step.
Step 5: Dehypoxanthine futalosine => Cyclic dehypoxanthine futalosine. Dehypoxanthine futalosine + S-Adenosyl-L-methionine <=> Cyclic dehypoxanthine futalosine + 5'-Deoxyadenosine + L-Methionine (R08588, EC 1.21.98.1). Catalysed by cyclic dehypoxanthinyl futalosine synthase: NPRO_00450.
Step 6: Cyclic dehypoxanthine futalosine => 1,4-Dihydroxy-6-naphthoate. Cyclic dehypoxanthine futalosine <=> 1,4-Dihydroxy-6-naphthoate + Glycerone (R08589, EC 4.1.99.29). Catalysed by 5,8-dihydroxy-2-naphthoate synthase: NPRO_15840.

## Further reactions
  4-Hydroxybenzoate + all-trans-Polyprenyl diphosphate => 4-Hydroxy-3-polyprenylbenzoate. all-trans-Polyprenyl diphosphate + 4-Hydroxybenzoate <=> 4-Hydroxy-3-polyprenylbenzoate + Diphosphate (R05000, EC 2.5.1.39). Catalysed by 4-hydroxybenzoate polyprenyltransferase: NPRO_22900.
  2-Methoxy-6-all-trans-polyprenyl-1,4-benzoquinol => 5-Methoxy-2-methyl-3-(all-trans-polyprenyl)benzene-1,4-diol. S-Adenosyl-L-methionine + 2-Methoxy-6-all-trans-polyprenyl-1,4-benzoquinol <=> S-Adenosyl-L-homocysteine + 5-Methoxy-2-methyl-3-(all-trans-polyprenyl)benzene-1,4-diol (R09737, EC 2.1.1.201). Catalysed by demethylmenaquinone methyltransferase / 2-methoxy-6-polyprenyl-1,4-benzoquinol methylase: NPRO_10160.
  Demethylmenaquinol => Menaquinol. Demethylmenaquinol + S-Adenosyl-L-methionine <=> Menaquinol + S-Adenosyl-L-homocysteine (R09736, EC 2.1.1.163). Catalysed by demethylmenaquinone methyltransferase / 2-methoxy-6-polyprenyl-1,4-benzoquinol methylase: NPRO_10160.
  4-Hydroxy-3-polyprenylbenzoate => 2-Polyprenylphenol. 2-Polyprenylphenol + CO2 <=> 4-Hydroxy-3-polyprenylbenzoate (R04985, EC 4.1.1.98). Catalysed by 4-hydroxy-3-polyprenylbenzoate decarboxylase: NPRO_24890; flavin prenyltransferase: NPRO_14200.
  3-(4-Hydroxyphenyl)pyruvate => Homogentisate. 3-(4-Hydroxyphenyl)pyruvate + Oxygen <=> Homogentisate + CO2 (R02521, EC 1.13.11.27). Catalysed by 4-hydroxyphenylpyruvate dioxygenase: NPRO_00370.
  2-Polyprenyl-6-methoxy-1,4-benzoquinone + S-Adenosyl-L-methionine <=> 2-Polyprenyl-3-methyl-6-methoxy-1,4-benzoquinone + S-Adenosyl-L-homocysteine (R08774). Catalysed by demethylmenaquinone methyltransferase / 2-methoxy-6-polyprenyl-1,4-benzoquinol methylase: NPRO_10160.
